Organism: Natrialba swarupiae. Proteins placed by automatic annotation (unreviewed entries).

Sub-pathway: AMP from IMP
Step 1 of 2: adenylosuccinate synthase (EC 6.3.4.4). Genes: purA (FYC77_02130, A0A5D5AU80)
  IMP + L-aspartate + GTP = N(6)-(1,2-dicarboxyethyl)-AMP + GDP + phosphate + 2 H(+) [RHEA:15753]
Step 2 of 2: adenylosuccinate lyase (EC 4.3.2.2). Genes: purB (FYC77_04480, A0A5D5ATX7)
  (2S)-2-[5-amino-1-(5-phospho-beta-D-ribosyl)imidazole-4-carboxamido]succinate = 5-amino-1-(5-phospho-beta-D-ribosyl)imidazole-4-carboxamide + fumarate [RHEA:23920]
  N(6)-(1,2-dicarboxyethyl)-AMP = fumarate + AMP [RHEA:16853]

Pathway: AMP biosynthesis via de novo pathway (purine metabolism) in Natrialba swarupiae.
